MapMan bin: Coenzyme metabolism > prenylquinone biosynthesis > ubiquinone biosynthesis
Species: Pisum sativum
Database: MapMan bin assignment (PLAZA 5.0)
Identifier: 7.8.3
Parent bin: Coenzyme metabolism > prenylquinone biosynthesis
Child terms with annotated genes: Coenzyme metabolism > prenylquinone biosynthesis > ubiquinone biosynthesis > hexaprenyldihydroxybenzoate O-methyltransferase (COQ3) (1); Coenzyme metabolism > prenylquinone biosynthesis > ubiquinone biosynthesis > C-methyltransferase (COQ5) (1); Coenzyme metabolism > prenylquinone biosynthesis > ubiquinone biosynthesis > hydroxylase (COQ6) (2)

Coenzyme metabolism > prenylquinone biosynthesis > ubiquinone biosynthesis > hexaprenyldihydroxybenzoate O-methyltransferase (COQ3) (1):
- Psat2g014440

Coenzyme metabolism > prenylquinone biosynthesis > ubiquinone biosynthesis > C-methyltransferase (COQ5) (1):
Psat7g257720

Coenzyme metabolism > prenylquinone biosynthesis > ubiquinone biosynthesis > hydroxylase (COQ6) (2):
Psat3g151840 Psat7g176120
